AMP biosynthesis via de novo pathway in Flavivirga eckloniae

Class: Purine metabolism. Proteins placed by automatic annotation (unreviewed entries).

Sub-pathway: AMP from IMP
Step 1 of 2: adenylosuccinate synthase (EC 6.3.4.4). Genes: purA (C1H87_04700, A0A2K9PLU4)
  IMP + L-aspartate + GTP = N(6)-(1,2-dicarboxyethyl)-AMP + GDP + phosphate + 2 H(+) [RHEA:15753]
Step 2 of 2: adenylosuccinate lyase (EC 4.3.2.2). Genes: C1H87_19870 (A0A2K9PUU1)
  (2S)-2-[5-amino-1-(5-phospho-beta-D-ribosyl)imidazole-4-carboxamido]succinate = 5-amino-1-(5-phospho-beta-D-ribosyl)imidazole-4-carboxamide + fumarate [RHEA:23920]
  N(6)-(1,2-dicarboxyethyl)-AMP = fumarate + AMP [RHEA:16853]
